# Nicotinate and nicotinamide metabolism - Bartonella ancashensis
KEGG pathway banc00760
Organism: Bartonella ancashensis (Prokaryotes > Bacteria > Alphaproteobacteria > Bartonella)
Derived from the reference map by orthology, which does not show that the pathway is active here.
Class: Metabolism > Metabolism of cofactors and vitamins

[Reactions]
  Nicotinate D-ribonucleotide <=> Deamino-NAD+. ATP + Nicotinate D-ribonucleotide <=> Diphosphate + Deamino-NAD+ (R03005, EC 2.7.7.18). Catalysed by nicotinate-nucleotide adenylyltransferase: PU02_1331.
  Deamino-NAD+ => NAD+. ATP + Deamino-NAD+ + Ammonia <=> AMP + Diphosphate + NAD+ (R00189, EC 6.3.1.5). Catalysed by NAD+ synthase: PU02_1063.
  Nicotinate D-ribonucleotide <=> Nicotinate. Nicotinate D-ribonucleotide + Diphosphate + ADP + Orthophosphate <=> Nicotinate + 5-Phospho-alpha-D-ribose 1-diphosphate + ATP + H2O + H+ (R01724, EC 6.3.4.21). Catalysed by nicotinate phosphoribosyltransferase: PU02_0531.
  Nicotinamide => Nicotinate. Nicotinamide + H2O <=> Nicotinate + Ammonia (R01268, EC 3.5.1.19). Catalysed by nicotinamidase/pyrazinamidase: PU02_0796.
  Nicotinamide D-ribonucleotide <=> NAD+. ATP + Nicotinamide D-ribonucleotide <=> Diphosphate + NAD+ (R00137, EC 2.7.7.18). Catalysed by nicotinate-nucleotide adenylyltransferase: PU02_1331.
  NAD+ => NADP+. ATP + NAD+ <=> ADP + NADP+ (R00104, EC 2.7.1.23). Catalysed by NAD+ kinase: PU02_1060.

[Compounds on the reference map, across all species]
NAD+; NADP+; Pyruvate; Succinate; L-Aspartate; Glycerone phosphate; Fumarate; Nicotinamide; Propanoate; Succinate semialdehyde; Nicotinate; 4-Aminobutanoate; Nicotinamide D-ribonucleotide; Nicotine; Deamino-NAD+; 2,3-Dimethylmaleate; 6-Hydroxynicotinate; (S)-6-Hydroxynicotine; 2,5-Dihydroxypyridine; Nicotinate D-ribonucleotide; 6-Hydroxypseudooxynicotine; Maleic acid; Maleamate; Methylitaconate; 1-Methylnicotinamide; 2-Methyleneglutarate; (R)-6-Hydroxynicotine; 2,6-Dihydroxypyridine; Nicotinamide-beta-riboside; 2,3,6-Trihydroxypyridine; (2R,3S)-2,3-Dimethylmalate; Quinolinate; 6-Oxo-1,4,5,6-tetrahydronicotinate; Nicotinurate; Iminoaspartate; Nicotinate D-ribonucleoside; N1-Methyl-2-pyridone-5-carboxamide; N1-Methyl-4-pyridone-5-carboxamide; 1-Methylpyrrolinium; 2,6-Dihydroxynicotinate; 2,6-Dihydroxypseudooxynicotine; 4-Methylaminobutyrate; 2,6-Dihydroxy-N-methylmyosmine; Blue pigment; 2-Formylglutarate; (R)-Nicotine; (S)-2-(Hydroxymethyl)glutarate; N-Formylmaleamic acid; 4-Oxo-1-(3-pyridyl)-1-butanone; 3-Succinoylpyridine; 6-Hydroxy-3-succinoylpyridine; Pseudooxynicotine; 3,3'-Bipyridine-2,2',5,5',6,6'-hexol; 5-(N-Methyl-4,5-dihydro-1H-pyrrol-2-yl)pyridin-2-ol; N-Methylmyosmine

[Related pathways]
  Citrate cycle (TCA cycle); Alanine, aspartate and glutamate metabolism; Tryptophan metabolism; Pyruvate metabolism
